One subsystem of AGORA2 Streptococcus agalactiae ERR2221321, a genome-scale metabolic model of Streptococcus agalactiae ERR2221321, version 2.01: 3 reactions.

reaction | equation | compartment | EC | gene rule | PMID
fumarate reductase | Fumarate + Menaquinol 8 -> Menaquinone 8 + Succinate | cytosol | 1.3.99.1 | - | -
fumarate reductase | 2-Demethylmenaquinol 8 + Fumarate -> 2-Demethylmenaquinone 8 + Succinate | cytosol | 1.3.99.1 | - | -
fumarate reductase | Fumarate + Ubiquinol-8 -> Ubiquinone-8 + Succinate | cytosol | 1.3.99.1 | - | -

Subsystem: Citric acid cycle